IMP biosynthesis via salvage pathway in Penicillium solitum

Class: Purine metabolism. Proteins placed by automatic annotation (unreviewed entries).

Other members. Genes: PENSOL_c016G01785 (A0A1V6R5A1)
